Integrated stress response (ISR) signaling pathway - Myotis daubentonii (Daubenton's bat)
KEGG pathway mdt04156
Organism: Myotis daubentonii (Daubenton's bat) (Eukaryotes > Animals > Mammals > Chiroptera)
Genes are placed on KEGG's reference pathway by orthology. The organism may not use every step.
Class: Cellular Processes > Cell growth and death

Genes:
EIF2S1 (132233061): translation initiation factor 2 subunit 1 [K03237]
EIF2S2 (132239541): translation initiation factor 2 subunit 2 [K03238]
EIF2B1 (132221889): translation initiation factor eIF-2B subunit alpha [K03239]
EIF2B5 (132230184): translation initiation factor eIF-2B subunit epsilon [K03240]
EIF2B3 (132231211): translation initiation factor eIF-2B subunit gamma [K03241]
EIF2S3 (132224918): translation initiation factor 2 subunit 3 [K03242]
EIF2B4 (132213534): translation initiation factor eIF-2B subunit delta [K03680]
EIF2B2 (132231347): translation initiation factor eIF-2B subunit beta [K03754]
HSPA9 (132235697): (RefSeq) stress-70 protein, mitochondrial isoform X1 [K04043]
HSPD1 (132238084): (RefSeq) 60 kDa heat shock protein, mitochondrial [K04077; EC 5.6.1.7]
HSP90AA1 (132230007): molecular chaperone HtpG [K04079]
HSP90AB1 (132237278): molecular chaperone HtpG [K04079]
ATF4 (132226928): cyclic AMP-dependent transcription factor ATF-4 [K04374]
DDIT3 (132227812): DNA damage-inducible transcript 3 protein [K04452]
TNFRSF10B (132234722): (RefSeq) tumor necrosis factor receptor superfamily member 10B isoform X1 [K04722]
132241819: tumor necrosis factor receptor superfamily member 1A-like isoform X1 [K04722]
132212742: serine\/threonine-protein phosphatase PP1-gamma catalytic subunit A-like [K06269; EC 3.1.3.16]
PPP1CB (132213506): serine/threonine-protein phosphatase PP1-beta catalytic subunit [K06269; EC 3.1.3.16]
PPP1CC (132221703): serine/threonine-protein phosphatase PP1-gamma catalytic subunit [K06269; EC 3.1.3.16]
PPP1CA (132241338): serine/threonine-protein phosphatase PP1-alpha catalytic subunit [K06269; EC 3.1.3.16]
MTOR (132231688): serine/threonine-protein kinase mTOR [K07203; EC 2.7.11.1]
RPTOR (132219190): regulatory associated protein of mTOR [K07204]
CHAC1 (132213027): glutathione-specific gamma-glutamylcyclotransferase [K07232; EC 4.3.2.7]
CHAC2 (132213376): glutathione-specific gamma-glutamylcyclotransferase [K07232; EC 4.3.2.7]
MLST8 (132232939): target of rapamycin complex subunit LST8 [K08266]
DDIT4 (132214849): DNA-damage-inducible transcript 4 [K08270]
GABARAPL2 (132217324): GABA(A) receptor-associated protein [K08341]
GABARAP (132218102): GABA(A) receptor-associated protein [K08341]
GABARAPL1 (132227275): GABA(A) receptor-associated protein [K08341]
132230634: GABA(A) receptor-associated protein [K08341]
LONP1 (132235144): ATP-dependent Lon protease [K08675; EC 3.4.21.53]
EIF2AK3 (132230629): eukaryotic translation initiation factor 2-alpha kinase 3 [K08860; EC 2.7.11.1]
HSPA5 (132212385): endoplasmic reticulum chaperone BiP [K09490; EC 5.6.1.10]
PMAIP1 (132239643): phorbol-12-myristate-13-acetate-induced protein 1 [K10131]
BBC3 (132216674): Bcl-2-binding component 3 [K10132]
TELO2 (132232896): telomere length regulation protein [K11137]
PPP1R15A (132216625): protein phosphatase 1 regulatory subunit 15A [K14019]
132233296: protein phosphatase 1 regulatory subunit 15A [K14019]
AKT1S1 (132216220): proline-rich AKT1 substrate 1 [K16184]
EIF2AK1 (132235998): eukaryotic translation initiation factor 2-alpha kinase 1 [K16194; EC 2.7.11.1]
EIF2AK2 (132213473): (RefSeq) interferon-induced, double-stranded RNA-activated protein kinase isoform X1 [K16195; EC 2.7.11.1]
EIF2AK4 (132239138): eukaryotic translation initiation factor 2-alpha kinase 4 [K16196; EC 2.7.11.1]
PPP1R15B (132220714): protein phosphatase 1 regulatory subunit 15B [K17558]
TRIB3 (132239476): tribbles homolog 3 [K19518]
GRB10 (132211211): growth factor receptor-bound protein 10 [K20064]
DEPTOR (132219576): DEP domain-containing mTOR-interacting protein [K20402]
TTI1 (132239609): TELO2-interacting protein 1 [K20403]
FGF21 (132216318): fibroblast growth factor 21 [K22429]
CHCHD2 (132233150): coiled-coil-helix-coiled-coil-helix domain-containing protein 2 [K22758]
CHCHD10 (132221650): coiled-coil-helix-coiled-coil-helix domain-containing protein 10 [K22759]
OMA1 (132231016): metalloendopeptidase OMA1, mitochondrial [K23010; EC 3.4.24.-]
